Organism: Pelagimonas phthalicica. Proteins placed by automatic annotation (unreviewed entries).

Member: preQ1 synthase (EC 1.7.1.13). Genes: queF (TRP8649_03364, A0A238JEX1)
  7-aminomethyl-7-carbaguanine + 2 NADP(+) = 7-cyano-7-carbaguanine + 2 NADPH + 3 H(+) [RHEA:13409]
Member: tRNA-guanosine(34) preQ1 transglycosylase (EC 2.4.2.29). Genes: tgt (TRP8649_02646, A0A238JCS8)
  7-aminomethyl-7-carbaguanine + guanosine(34) in tRNA = 7-aminomethyl-7-carbaguanosine(34) in tRNA + guanine [RHEA:24104]
Member: S-adenosylmethionine:tRNA ribosyltransferase-isomerase (EC 2.4.99.17). Genes: queA (TRP8649_02963, A0A238JG94)
  7-aminomethyl-7-carbaguanosine(34) in tRNA + S-adenosyl-L-methionine = epoxyqueuosine(34) in tRNA + adenine + L-methionine + 2 H(+) [RHEA:32155]
Member: epoxyqueuosine reductase (EC 1.17.99.6). Genes: queG (TRP8649_00819, A0A238J934)
  epoxyqueuosine(34) in tRNA + AH2 = queuosine(34) in tRNA + A + H2O [RHEA:32159]

Pathway: tRNA-queuosine biosynthesis (trna modification) in Pelagimonas phthalicica.
